Organism: Spirodela polyrhiza
Source: MapMan bin assignment (PLAZA 5.0)

DNA wrapping (35):
Spipo0G0046100, Spipo0G0091700, Spipo0G0101100, Spipo0G0102400, Spipo0G0185900, Spipo10G0010500, Spipo12G0054500, Spipo12G0054700, Spipo13G0007500, Spipo14G0054600, Spipo16G0014500, Spipo16G0022300, Spipo1G0052200, Spipo1G0124700, Spipo20G0022800, Spipo22G0034700, Spipo22G0035700, Spipo22G0036400, Spipo23G0023100, Spipo23G0023700, Spipo23G0028600, Spipo28G0019000, Spipo29G0020800, Spipo2G0045100, Spipo2G0050400,
Spipo3G0044700, Spipo5G0005800, Spipo5G0016200, Spipo6G0040300, Spipo6G0042500, Spipo6G0070400, Spipo7G0011100, Spipo7G0044700, Spipo9G0003000, Spipo9G0039400

DNA bridging (3):
Spipo1G0060300, Spipo24G0019600, Spipo3G0092800

DNA bending (8):
Spipo14G0021600, Spipo16G0024900, Spipo1G0042800, Spipo1G0055800, Spipo23G0002200, Spipo24G0031800, Spipo4G0041700, Spipo5G0018700

Modulation (2):
Spipo4G0058000, Spipo9G0015400

MapMan bin: Chromatin organisation > chromatin structure
Identifier: 12.1
Parent bin: Chromatin organisation
Child terms with annotated genes: Chromatin organisation > chromatin structure > DNA wrapping (35); Chromatin organisation > chromatin structure > DNA bridging (3); Chromatin organisation > chromatin structure > DNA bending (8); Chromatin organisation > chromatin structure > structure modulation (2)
